2584944.3 (emmamglass/ProbioticsAndWomensHealth): Vitamin B6 metabolism
Organism: Sutterella faecalis
9 reactions and 11 genes.
The model file names no subsystems; reactions are grouped by the subsystem or pathway that their identifiers have in BiGG, VMH, KEGG or MetaCyc, so a group may be only a fragment of its pathway.
Identifiers like bur:Bcep18194_B2855 are KEGG genes, often of other species, which seem to stand in for this genome's matching genes.

- Pyridoxol + NADP ⇌ NADPH + Pyridoxal + H+ in the cytosol. PYRIDOXINE-4-DEHYDROGENASE-RXN (EC 1.1.1.65), encoded by bur:Bcep18194_B2855 or srr:SerAS9_3885.
- ATP + Pyridoxal ⇌ Pyridoxal phosphate + ADP + H+ in the cytosol. Rxnbwi-11.D (EC 2.7.1.35), encoded by bth:BT_4458.
- 4-(Phosphonooxy)-threonine + NAD ⇌ 2-Amino-3-oxo-4-phosphonooxybutyrate + NADH + H+ in the cytosol. NAD-dependent threonine 4-phosphate dehydrogenase (EC 1.1.1.262), encoded by sutk:FG381_07065 or rhj:HZY79_12550.
- H+ + 2-Amino-3-oxo-4-phosphonooxybutyrate → 3-Amino-2-oxopropyl phosphate + CO2 in the cytosol. rxn05116, encoded by sutk:FG381_07065 or rhj:HZY79_12550.
- 3-Amino-2-oxopropyl phosphate + 1-deoxy-D-xylulose5-phosphate → 2 H2O + Phosphate + H+ + Pyridoxine phosphate in the cytosol. pyridoxine 5'-phosphate synthase (EC 2.6.99.2), encoded by sutk:FG381_05305 or ctt:CtCNB1_0984.
- ATP + Pyridoxol ⇌ Pyridoxine phosphate + ADP + H+ in the cytosol. 2.7.1.35 (Plastidal) (EC 2.7.1.-), encoded by bth:BT_4458.
- 4-(Phosphonooxy)-threonine + 2-Oxoglutarate ⇌ 2-Oxo-3-hydroxy-4-phosphobutanoate + L-Glutamate in the cytosol. O-Phospho-4-hydroxy-L-threonine:2-oxoglutarate aminotransferase (EC 2.6.1.52), encoded by sutk:FG381_06405.
- H2O + 4-(Phosphonooxy)-threonine → 4-Hydroxy-L-threonine + Phosphate in the cytosol. O-Phospho-4-hydroxy-L-threonine phospho-lyase (adding water) (EC 4.2.3.1), encoded by sutk:FG381_01980 or sutk:FG381_00650 or sutk:FG381_05525.
- PM + ATP ⇌ Pyridoxamine phosphate + ADP + H+ in the cytosol. 2.7.1.35 (Plastidal), encoded by bth:BT_4458.

Genes: bur:Bcep18194_B2855, srr:SerAS9_3885, sutk:FG381_07065, rhj:HZY79_12550, sutk:FG381_06405, sutk:FG381_01980, sutk:FG381_00650, sutk:FG381_05525, bth:BT_4458, sutk:FG381_05305, ctt:CtCNB1_0984